Organism: Petrotoga miotherma DSM 10691. Proteins placed by automatic annotation (unreviewed entries).

Sub-pathway: sulfite from sulfate
Step 1 of 3: sulfate adenylyltransferase (EC 2.7.7.4). Genes: sat (X928_07565, A0A2K1P9A0)
  sulfate + ATP + H(+) = adenosine 5'-phosphosulfate + diphosphate [RHEA:18133]
Step 2 of 3: adenylyl-sulfate kinase (EC 2.7.1.25). Genes: cysC (X928_07560, A0A2K1P999)
  adenosine 5'-phosphosulfate + ATP = 3'-phosphoadenylyl sulfate + ADP + H(+) [RHEA:24152]

Pathway: hydrogen sulfide biosynthesis (sulfur metabolism) in Petrotoga miotherma DSM 10691.
